7-cyano-7-deazaguanine biosynthesis in Desulfosporosinus acidiphilus SJ4

Class: Purine metabolism. Proteins placed by automatic annotation (unreviewed entries).

Member: 6-carboxytetrahydropterin synthase (EC 4.1.2.50). Genes: Desaci_3071 (I4D854)
  7,8-dihydroneopterin 3'-triphosphate + H2O = 6-carboxy-5,6,7,8-tetrahydropterin + triphosphate + acetaldehyde + 2 H(+) [RHEA:27966]
Member: 7-carboxy-7-deazaguanine synthase (EC 4.3.99.3). Genes: queE (Desaci_3068, I4D851)
  6-carboxy-5,6,7,8-tetrahydropterin + H(+) = 7-carboxy-7-carbaguanine + NH4(+) [RHEA:27974]
Member: 7-cyano-7-deazaguanine synthase (EC 6.3.4.20). Genes: queC (Desaci_3070, I4D853)
  7-carboxy-7-carbaguanine + NH4(+) + 2 ATP = 7-cyano-7-carbaguanine + 2 AMP + 2 diphosphate + 2 H(+) [RHEA:27982]
